S-adenosylmethioninamine biosynthesis in Ogataea arabinofermentans

Class: Amine and polyamine biosynthesis. Proteins placed by automatic annotation (unreviewed entries).

Other members. Genes: CANARDRAFT_179717 (A0A1E4SWV6)
